Bacterial chemotaxis - Pseudoxanthomonas spadix
KEGG pathway psd02030
Organism: Pseudoxanthomonas spadix (Prokaryotes > Bacteria > other Gammaproteobacteria > Pseudoxanthomonas)
Projected from a reference pathway through KEGG orthologs, so not all of it need apply to this organism.
Class: Cellular Processes > Cell motility

Chemotaxis is the process by which cells sense chemical gradients in their environment and then move towards more favorable conditions. In chemotaxis, events at the receptors control autophosphorylation of the CheA histidine kinase, and the phosphohistidine is the substrate for the response regulator CheY, which catalyzes the transfer of the phosphoryl group to a conserved aspartate. The resulting CheY-P can interact with the switch mechanism in the motor. This interaction causes a change in behavior, such as in direction or speed of rotation of flagella.

Interactions and regulation (reference wiring, genes placed by orthology)
- The complex of DSC_03110 [fliN] + fliM + DSC_03150 [fliG] acts indirectly on the complex of motC + DSC_03050 [motB].

Genes
- DSC_10475: putative CheB methylesterase [K03412; EC 3.1.1.61, 3.5.1.44]
- DSC_10470: hypothetical protein [K00575; EC 2.1.1.80]
- DSC_03150: flagellar motor switch protein FliG [K02410]
- fliM (DSC_03115): flagellar motor switch protein FliM [K02416]
- DSC_03110: flagellar motor switch protein FliN [K02417]
- motC (DSC_03055): flagellar motor protein [K02556]
- DSC_03050: flagellar motor protein MotD [K02557]
